Organism: Asticcacaulis benevestitus DSM 16100 = ATCC BAA-896. Proteins placed by automatic annotation (unreviewed entries).

Sub-pathway: (R)-lactate from methylglyoxal
Step 2 of 2: hydroxyacylglutathione hydrolase (EC 3.1.2.6). Genes: gloB (ABENE_10610, V4PSZ4)
  an S-(2-hydroxyacyl)glutathione + H2O = a 2-hydroxy carboxylate + glutathione + H(+) [RHEA:21864]

Pathway: methylglyoxal degradation (secondary metabolite metabolism) in Asticcacaulis benevestitus DSM 16100 = ATCC BAA-896.
